Protein lipoylation via exogenous pathway in Trichoderma gamsii

Class: Protein modification. Proteins placed by automatic annotation (unreviewed entries).

Other members. Genes: TGAM01_v208223 (A0A2P4ZFB0)
